One subsystem of Minicystis-rosea (paromita98/RECONSTRUCTION-OF-GENOME-SCALE-METABOLIC-MODEL), a genome-scale metabolic model of Minicystis rosea: 40 reactions and 29 genes.

- H+ + NADH + But-2-enoyl-[acyl-carrier protein] => NAD + Butyryl-ACP in the cytosol. Butyryl-[acyl-carrier protein]:malonyl-CoA C-acyltransferase(decarboxylating, oxoacyl- and enoyl-reducing) (EC 2.3.1.86), encoded by NZ_CP016211_1_13304001_13305551 or NZ_CP016211_1_13551650_13550145 or NZ_CP016211_1_3178756_3177104 or NZ_CP016211_1_5282130_5280631 or NZ_CP016211_1_8035431_8036960 or NZ_CP016211_1_8438867_8440465 or NZ_CP016211_1_9373393_9375018.
- H+ + Butyryl-ACP + Malonyl-acyl-carrierprotein- => CO2 + 3-Oxohexanoyl-[acp] + ACP in the cytosol. butyryl-[acyl-carrier protein]:malonyl-[acyl-carrier-protein] C-acyltransferase (decarboxylating) (EC 2.3.1.86), encoded by NZ_CP016211_1_13304001_13305551 or NZ_CP016211_1_13551650_13550145 or NZ_CP016211_1_13983376_13982402 or NZ_CP016211_1_3178756_3177104 or NZ_CP016211_1_3443720_3442746 or NZ_CP016211_1_5282130_5280631 or NZ_CP016211_1_5654920_5653655 or NZ_CP016211_1_5961538_5960567 or NZ_CP016211_1_8035431_8036960 or NZ_CP016211_1_8438867_8440465 or NZ_CP016211_1_9373393_9375018.
- NADP + D-3-Hydroxyhexanoyl-[acp] <=> H+ + NADPH + 3-Oxohexanoyl-[acp] in the cytosol. (3R)-3-Hydroxyhexanoyl-[acyl-carrier-protein]:NADP+ oxidoreductase (EC 2.3.1.86), encoded by NZ_CP016211_1_13304001_13305551 or NZ_CP016211_1_13551650_13550145 or NZ_CP016211_1_3178756_3177104 or NZ_CP016211_1_3427563_3426823 or NZ_CP016211_1_5282130_5280631 or NZ_CP016211_1_8035431_8036960 or NZ_CP016211_1_8438867_8440465 or NZ_CP016211_1_9373393_9375018.
- Acetyl-CoA + ACP <=> CoA + Acetyl-ACP in the cytosol. acetyl-CoA:[acyl-carrier-protein] S-acetyltransferase (EC 2.3.1.38), encoded by (NZ_CP016211_1_11092982_11086092 or NZ_CP016211_1_3306683_3299469 or NZ_CP016211_1_3312991_3306824 or NZ_CP016211_1_3319440_3313033 or NZ_CP016211_1_3332032_3324326 or NZ_CP016211_1_3343126_3335324 or NZ_CP016211_1_3352576_3345668 or NZ_CP016211_1_946471_955791 or NZ_CP016211_1_958996_968469) and (NZ_CP016211_1_11097479_11094462 or NZ_CP016211_1_11100772_11097758 or NZ_CP016211_1_3324271_3321116).
- H+ + Malonyl-acyl-carrierprotein- + Acetyl-ACP => CO2 + Acetoacetyl-ACP + ACP in the cytosol. Acyl-[acyl-carrier-protein]:malonyl-[acyl-carrier-protein] C-acyltransferase (decarboxylating) (EC 2.3.1.86), encoded by NZ_CP016211_1_13304001_13305551 or NZ_CP016211_1_13551650_13550145 or NZ_CP016211_1_13983376_13982402 or NZ_CP016211_1_3178756_3177104 or NZ_CP016211_1_3443720_3442746 or NZ_CP016211_1_5282130_5280631 or NZ_CP016211_1_5654920_5653655 or NZ_CP016211_1_5961538_5960567 or NZ_CP016211_1_8035431_8036960 or NZ_CP016211_1_8438867_8440465 or NZ_CP016211_1_9373393_9375018.
- NADP + (R)-3-Hydroxybutanoyl-[acyl-carrier protein] <=> H+ + NADPH + Acetoacetyl-ACP in the cytosol. (3R)-3-Hydroxybutanoyl-[acyl-carrier protein]:NADP+ oxidoreductase (EC 2.3.1.86), encoded by NZ_CP016211_1_13304001_13305551 or NZ_CP016211_1_13551650_13550145 or NZ_CP016211_1_3178756_3177104 or NZ_CP016211_1_3427563_3426823 or NZ_CP016211_1_5282130_5280631 or NZ_CP016211_1_8035431_8036960 or NZ_CP016211_1_8438867_8440465 or NZ_CP016211_1_9373393_9375018.
- Malonyl-CoA + ACP => CoA + Malonyl-acyl-carrierprotein- in the cytosol. Malonyl-CoA:[acyl-carrier-protein] S-malonyltransferase (EC 2.3.1.86), encoded by NZ_CP016211_1_13304001_13305551 or NZ_CP016211_1_13551650_13550145 or NZ_CP016211_1_3178756_3177104 or NZ_CP016211_1_5282130_5280631 or NZ_CP016211_1_8035431_8036960 or NZ_CP016211_1_8438867_8440465 or NZ_CP016211_1_9373393_9375018.
- H+ + Octanoyl-ACP + Malonyl-acyl-carrierprotein- => CO2 + 3-oxodecanoyl-acp + ACP in the cytosol. Octanoyl-[acyl-carrier protein]:malonyl-[acyl-carrier-protein] C-acyltransferase (decarboxylating) (EC 2.3.1.86), encoded by NZ_CP016211_1_13304001_13305551 or NZ_CP016211_1_13551650_13550145 or NZ_CP016211_1_13983376_13982402 or NZ_CP016211_1_3178756_3177104 or NZ_CP016211_1_3443720_3442746 or NZ_CP016211_1_5282130_5280631 or NZ_CP016211_1_5654920_5653655 or NZ_CP016211_1_5961538_5960567 or NZ_CP016211_1_8035431_8036960 or NZ_CP016211_1_8438867_8440465 or NZ_CP016211_1_9373393_9375018.
- H+ + NADPH + 3-oxodecanoyl-acp => NADP + (R)-3-Hydroxydecanoyl-[acyl-carrier protein] in the cytosol. (3R)-3-Hydroxydecanoyl-[acyl-carrier-protein]:NADP+ oxidoreductase (EC 2.3.1.86), encoded by NZ_CP016211_1_13304001_13305551 or NZ_CP016211_1_13551650_13550145 or NZ_CP016211_1_3178756_3177104 or NZ_CP016211_1_3427563_3426823 or NZ_CP016211_1_5282130_5280631 or NZ_CP016211_1_8035431_8036960 or NZ_CP016211_1_8438867_8440465 or NZ_CP016211_1_9373393_9375018.
- (R)-3-Hydroxydecanoyl-[acyl-carrier protein] <=> H2O + (2E)-Decenoyl-[acp] in the cytosol. (3R)-3-Hydroxybutanoyl-[acyl-carrier-protein] hydro-lyase (EC 2.3.1.86), encoded by NZ_CP016211_1_13304001_13305551 or NZ_CP016211_1_13551650_13550145 or NZ_CP016211_1_3178756_3177104 or NZ_CP016211_1_5282130_5280631 or NZ_CP016211_1_8035431_8036960 or NZ_CP016211_1_8438867_8440465 or NZ_CP016211_1_9373393_9375018.
- H+ + NADH + (2E)-Decenoyl-[acp] => NAD + Decanoyl-ACP in the cytosol. Decanoyl-[acyl-carrier protein]:malonyl-CoA C-acyltransferase(decarboxylating, oxoacyl- and enoyl-reducing) (EC 2.3.1.86), encoded by NZ_CP016211_1_13304001_13305551 or NZ_CP016211_1_13551650_13550145 or NZ_CP016211_1_3178756_3177104 or NZ_CP016211_1_5282130_5280631 or NZ_CP016211_1_8035431_8036960 or NZ_CP016211_1_8438867_8440465 or NZ_CP016211_1_9373393_9375018.
- H+ + Decanoyl-ACP + Malonyl-acyl-carrierprotein- => CO2 + 3-oxododecanoyl-acp + ACP in the cytosol. Decanoyl-[acyl-carrier protein]:malonyl-[acyl-carrier-protein] C-acyltransferase (decarboxylating) (EC 2.3.1.86), encoded by NZ_CP016211_1_13304001_13305551 or NZ_CP016211_1_13551650_13550145 or NZ_CP016211_1_13983376_13982402 or NZ_CP016211_1_3178756_3177104 or NZ_CP016211_1_3443720_3442746 or NZ_CP016211_1_5282130_5280631 or NZ_CP016211_1_5654920_5653655 or NZ_CP016211_1_5961538_5960567 or NZ_CP016211_1_8035431_8036960 or NZ_CP016211_1_8438867_8440465 or NZ_CP016211_1_9373393_9375018.
- NADP + D-3-Hydroxydodecanoyl-[acp] <=> H+ + NADPH + 3-oxododecanoyl-acp in the cytosol. (3R)-3-Hydroxydodecanoyl-[acyl-carrier-protein]:NADP+ oxidoreductase (EC 2.3.1.86), encoded by NZ_CP016211_1_13304001_13305551 or NZ_CP016211_1_13551650_13550145 or NZ_CP016211_1_3178756_3177104 or NZ_CP016211_1_3427563_3426823 or NZ_CP016211_1_5282130_5280631 or NZ_CP016211_1_8035431_8036960 or NZ_CP016211_1_8438867_8440465 or NZ_CP016211_1_9373393_9375018.
- H2O + Decanoyl-ACP => H+ + ACP + Decanoate in the cytosol. fatty-acyl-ACP hydrolase (EC 3.1.2.14), no gene assigned.
- H+ + NADPH + (2E)-Decenoyl-[acp] => NADP + Decanoyl-ACP in the cytosol. Decanoyl-[acyl-carrier protein]:malonyl-CoA C-acyltransferase(decarboxylating, oxoacyl- and enoyl-reducing and thioester-hydrolysing) (EC 2.3.1.86, 2.3.1.85), encoded by NZ_CP016211_1_13304001_13305551 or NZ_CP016211_1_13551650_13550145 or NZ_CP016211_1_3178756_3177104 or NZ_CP016211_1_5282130_5280631 or NZ_CP016211_1_8035431_8036960 or NZ_CP016211_1_8438867_8440465 or NZ_CP016211_1_9373393_9375018.
- H+ + Myristoyl-ACP + Malonyl-acyl-carrierprotein- => CO2 + 3-oxohexadecanoyl-acp + ACP in the cytosol. Tetradecanoyl-[acyl-carrier protein]:malonyl-[acyl-carrier-protein] C-acyltransferase (decarboxylating) (EC 2.3.1.86), encoded by NZ_CP016211_1_13304001_13305551 or NZ_CP016211_1_13551650_13550145 or NZ_CP016211_1_13983376_13982402 or NZ_CP016211_1_3178756_3177104 or NZ_CP016211_1_3443720_3442746 or NZ_CP016211_1_5282130_5280631 or NZ_CP016211_1_5654920_5653655 or NZ_CP016211_1_5961538_5960567 or NZ_CP016211_1_8035431_8036960 or NZ_CP016211_1_8438867_8440465 or NZ_CP016211_1_9373393_9375018.
- NADP + R-3-hydroxypalmitoyl-acyl-carrierprotein- <=> H+ + NADPH + 3-oxohexadecanoyl-acp in the cytosol. (3R)-3-Hydroxypalmitoyl-[acyl-carrier-protein]:NADP+ oxidoreductase (EC 2.3.1.86), encoded by NZ_CP016211_1_13304001_13305551 or NZ_CP016211_1_13551650_13550145 or NZ_CP016211_1_3178756_3177104 or NZ_CP016211_1_3427563_3426823 or NZ_CP016211_1_5282130_5280631 or NZ_CP016211_1_8035431_8036960 or NZ_CP016211_1_8438867_8440465 or NZ_CP016211_1_9373393_9375018.
- H+ + Dodecanoyl-ACP + Malonyl-acyl-carrierprotein- => CO2 + 3-oxotetradecanoyl-acp + ACP in the cytosol. dodecanoyl-[acyl-carrier-protein]:malonyl-[acyl-carrier-protein] C-acyltransferase (decarboxylating) (EC 2.3.1.86), encoded by NZ_CP016211_1_13304001_13305551 or NZ_CP016211_1_13551650_13550145 or NZ_CP016211_1_13983376_13982402 or NZ_CP016211_1_3178756_3177104 or NZ_CP016211_1_3443720_3442746 or NZ_CP016211_1_5282130_5280631 or NZ_CP016211_1_5654920_5653655 or NZ_CP016211_1_5961538_5960567 or NZ_CP016211_1_8035431_8036960 or NZ_CP016211_1_8438867_8440465 or NZ_CP016211_1_9373393_9375018.
- NADP + HMA <=> H+ + NADPH + 3-oxotetradecanoyl-acp in the cytosol. (3R)-3-Hydroxytetradecanoyl-[acyl-carrier-protein]:NADP+ oxidoreductase (EC 2.3.1.86), encoded by NZ_CP016211_1_13304001_13305551 or NZ_CP016211_1_13551650_13550145 or NZ_CP016211_1_3178756_3177104 or NZ_CP016211_1_3427563_3426823 or NZ_CP016211_1_5282130_5280631 or NZ_CP016211_1_8035431_8036960 or NZ_CP016211_1_8438867_8440465 or NZ_CP016211_1_9373393_9375018.
- H+ + Hexanoyl-ACP + Malonyl-acyl-carrierprotein- => CO2 + 3-oxooctanoyl-acp + ACP in the cytosol. hexanoyl-[acyl-carrier protein]:malonyl-[acyl-carrier-protein] C-acyltransferase (decarboxylating) (EC 2.3.1.86), encoded by NZ_CP016211_1_13304001_13305551 or NZ_CP016211_1_13551650_13550145 or NZ_CP016211_1_13983376_13982402 or NZ_CP016211_1_3178756_3177104 or NZ_CP016211_1_3443720_3442746 or NZ_CP016211_1_5282130_5280631 or NZ_CP016211_1_5654920_5653655 or NZ_CP016211_1_5961538_5960567 or NZ_CP016211_1_8035431_8036960 or NZ_CP016211_1_8438867_8440465 or NZ_CP016211_1_9373393_9375018.
- NADP + (R)-3-Hydroxyoctanoyl-[acyl-carrier protein] <=> H+ + NADPH + 3-oxooctanoyl-acp in the cytosol. (3R)-3-Hydroxyoctanoyl-[acyl-carrier-protein]:NADP+ oxidoreductase (EC 2.3.1.86), encoded by NZ_CP016211_1_13304001_13305551 or NZ_CP016211_1_13551650_13550145 or NZ_CP016211_1_3178756_3177104 or NZ_CP016211_1_3427563_3426823 or NZ_CP016211_1_5282130_5280631 or NZ_CP016211_1_8035431_8036960 or NZ_CP016211_1_8438867_8440465 or NZ_CP016211_1_9373393_9375018.
- H+ + NADH + (2E)-Dodecenoyl-[acp] => NAD + Dodecanoyl-ACP in the cytosol. Dodecanoyl-[acyl-carrier protein]:malonyl-CoA C-acyltransferase(decarboxylating, oxoacyl- and enoyl-reducing) (EC 2.3.1.86), encoded by NZ_CP016211_1_13304001_13305551 or NZ_CP016211_1_13551650_13550145 or NZ_CP016211_1_3178756_3177104 or NZ_CP016211_1_5282130_5280631 or NZ_CP016211_1_8035431_8036960 or NZ_CP016211_1_8438867_8440465 or NZ_CP016211_1_9373393_9375018.
- H2O + Dodecanoyl-ACP => H+ + ACP + ddca in the cytosol. Dodecanoyl-[acyl-carrier-protein] hydrolase (EC 3.1.2.21), encoded by NZ_CP016211_1_2309254_2307209 or NZ_CP016211_1_4736361_4734124 or NZ_CP016211_1_5119726_5121930 or NZ_CP016211_1_5125871_5124018 or NZ_CP016211_1_5372550_5370310.
- D-3-Hydroxyhexanoyl-[acp] <=> H2O + (2E)-Hexenoyl-[acp] in the cytosol. (3R)-3-Hydroxybutanoyl-[acyl-carrier-protein] hydro-lyase (EC 2.3.1.86), encoded by NZ_CP016211_1_13304001_13305551 or NZ_CP016211_1_13551650_13550145 or NZ_CP016211_1_3178756_3177104 or NZ_CP016211_1_5282130_5280631 or NZ_CP016211_1_8035431_8036960 or NZ_CP016211_1_8438867_8440465 or NZ_CP016211_1_9373393_9375018.
- H+ + NADH + (2E)-Hexenoyl-[acp] => NAD + Hexanoyl-ACP in the cytosol. Hexanoyl-[acyl-carrier protein]:malonyl-CoA C-acyltransferase(decarboxylating, oxoacyl- and enoyl-reducing) (EC 2.3.1.86), encoded by NZ_CP016211_1_13304001_13305551 or NZ_CP016211_1_13551650_13550145 or NZ_CP016211_1_3178756_3177104 or NZ_CP016211_1_5282130_5280631 or NZ_CP016211_1_8035431_8036960 or NZ_CP016211_1_8438867_8440465 or NZ_CP016211_1_9373393_9375018.
- H+ + NADPH + (2E)-Hexenoyl-[acp] => NADP + Hexanoyl-ACP in the cytosol. Hexanoyl-[acyl-carrier protein]:oxoacyl- and enoyl-reducing and thioester-hydrolysing) (EC 2.3.1.86, 2.3.1.85), encoded by NZ_CP016211_1_13304001_13305551 or NZ_CP016211_1_13551650_13550145 or NZ_CP016211_1_3178756_3177104 or NZ_CP016211_1_5282130_5280631 or NZ_CP016211_1_8035431_8036960 or NZ_CP016211_1_8438867_8440465 or NZ_CP016211_1_9373393_9375018.
- R-3-hydroxypalmitoyl-acyl-carrierprotein- <=> H2O + (2E)-Hexadecenoyl-[acp] in the cytosol. (3R)-3-Hydroxypalmitoyl-[acyl-carrier-protein] hydro-lyase (EC 2.3.1.86), encoded by NZ_CP016211_1_13304001_13305551 or NZ_CP016211_1_13551650_13550145 or NZ_CP016211_1_3178756_3177104 or NZ_CP016211_1_5282130_5280631 or NZ_CP016211_1_8035431_8036960 or NZ_CP016211_1_8438867_8440465 or NZ_CP016211_1_9373393_9375018.
- H+ + NADH + (2E)-Hexadecenoyl-[acp] => NAD + hexadecanoyl-acp in the cytosol. Hexadecanoyl-[acyl-carrier protein]:malonyl-CoA C-acyltransferase(decarboxylating, oxoacyl- and enoyl-reducing) (EC 2.3.1.86), encoded by NZ_CP016211_1_13304001_13305551 or NZ_CP016211_1_13551650_13550145 or NZ_CP016211_1_3178756_3177104 or NZ_CP016211_1_5282130_5280631 or NZ_CP016211_1_8035431_8036960 or NZ_CP016211_1_8438867_8440465 or NZ_CP016211_1_9373393_9375018.
- H+ + NADPH + (2E)-Hexadecenoyl-[acp] => NADP + hexadecanoyl-acp in the cytosol. Hexadecanoyl-[acyl-carrier protein:malonyl-CoA C-acyltransferase(decarboxylating, oxoacyl- and enoyl-reducing and thioester-hydrolysing) (EC 2.3.1.86, 2.3.1.85), encoded by NZ_CP016211_1_13304001_13305551 or NZ_CP016211_1_13551650_13550145 or NZ_CP016211_1_3178756_3177104 or NZ_CP016211_1_5282130_5280631 or NZ_CP016211_1_8035431_8036960 or NZ_CP016211_1_8438867_8440465 or NZ_CP016211_1_9373393_9375018.
- (R)-3-Hydroxyoctanoyl-[acyl-carrier protein] => H2O + (2E)-Octenoyl-[acp] in the cytosol. (3R)-3-Hydroxybutanoyl-[acyl-carrier-protein] hydro-lyase (EC 2.3.1.86), encoded by NZ_CP016211_1_13304001_13305551 or NZ_CP016211_1_13551650_13550145 or NZ_CP016211_1_3178756_3177104 or NZ_CP016211_1_5282130_5280631 or NZ_CP016211_1_8035431_8036960 or NZ_CP016211_1_8438867_8440465 or NZ_CP016211_1_9373393_9375018.
- H+ + NADH + (2E)-Octenoyl-[acp] => NAD + Octanoyl-ACP in the cytosol. Octanoyl-[acyl-carrier protein]:malonyl-CoA C-acyltransferase(decarboxylating, oxoacyl- and enoyl-reducing) (EC 2.3.1.86), encoded by NZ_CP016211_1_13304001_13305551 or NZ_CP016211_1_13551650_13550145 or NZ_CP016211_1_3178756_3177104 or NZ_CP016211_1_5282130_5280631 or NZ_CP016211_1_8035431_8036960 or NZ_CP016211_1_8438867_8440465 or NZ_CP016211_1_9373393_9375018.
- H2O + Octanoyl-ACP => H+ + ACP + octanoate in the cytosol. fatty-acyl-ACP hydrolase (EC 3.1.2.14), no gene assigned.
- H+ + NADPH + (2E)-Octenoyl-[acp] => NADP + Octanoyl-ACP in the cytosol. Octanoyl-[acyl-carrier protein]:malonyl-CoA C-acyltransferase(decarboxylating, oxoacyl- and enoyl-reducing and thioester-hydrolysing) (EC 2.3.1.86, 2.3.1.85), encoded by NZ_CP016211_1_13304001_13305551 or NZ_CP016211_1_13551650_13550145 or NZ_CP016211_1_3178756_3177104 or NZ_CP016211_1_5282130_5280631 or NZ_CP016211_1_8035431_8036960 or NZ_CP016211_1_8438867_8440465 or NZ_CP016211_1_9373393_9375018.
- HMA <=> H2O + (2E)-Tetradecenoyl-[acp] in the cytosol. (3R)-3-Hydroxypalmitoyl-[acyl-carrier-protein] hydro-lyase (EC 2.3.1.86), encoded by NZ_CP016211_1_13304001_13305551 or NZ_CP016211_1_13551650_13550145 or NZ_CP016211_1_3178756_3177104 or NZ_CP016211_1_5282130_5280631 or NZ_CP016211_1_8035431_8036960 or NZ_CP016211_1_8438867_8440465 or NZ_CP016211_1_9373393_9375018.
- H+ + NADH + (2E)-Tetradecenoyl-[acp] => NAD + Myristoyl-ACP in the cytosol. Tetradecanoyl-[acyl-carrier protein]:malonyl-CoA C-acyltransferase(decarboxylating, oxoacyl- and enoyl-reducing) (EC 2.3.1.86), encoded by NZ_CP016211_1_13304001_13305551 or NZ_CP016211_1_13551650_13550145 or NZ_CP016211_1_3178756_3177104 or NZ_CP016211_1_5282130_5280631 or NZ_CP016211_1_8035431_8036960 or NZ_CP016211_1_8438867_8440465 or NZ_CP016211_1_9373393_9375018.
- H2O + Myristoyl-ACP => H+ + ACP + Myristic acid in the cytosol. fatty-acyl-ACP hydrolase (EC 3.1.2.14), no gene assigned.
- H+ + NADPH + (2E)-Tetradecenoyl-[acp] => NADP + Myristoyl-ACP in the cytosol. Tetradecanoyl-[acyl-carrier protein]:malonyl-CoA C-acyltransferase(decarboxylating, oxoacyl- and enoyl-reducing and thioester-hydrolysing) (EC 2.3.1.86, 2.3.1.85), encoded by NZ_CP016211_1_13304001_13305551 or NZ_CP016211_1_13551650_13550145 or NZ_CP016211_1_3178756_3177104 or NZ_CP016211_1_5282130_5280631 or NZ_CP016211_1_8035431_8036960 or NZ_CP016211_1_8438867_8440465 or NZ_CP016211_1_9373393_9375018.
- H+ + NADPH + (2E)-Dodecenoyl-[acp] => NADP + Dodecanoyl-ACP in the cytosol. Dodecanoyl-[acyl-carrier protein]: malonyl-CoA C-acyltransferase(decarboxylating, oxoacyl- and enoyl-reducing and thioester-hydrolysing) (EC 2.3.1.86, 2.3.1.85), encoded by NZ_CP016211_1_13304001_13305551 or NZ_CP016211_1_13551650_13550145 or NZ_CP016211_1_3178756_3177104 or NZ_CP016211_1_5282130_5280631 or NZ_CP016211_1_8035431_8036960 or NZ_CP016211_1_8438867_8440465 or NZ_CP016211_1_9373393_9375018.
- H2O + Octadecanoyl-ACP => H+ + ACP + ocdca in the cytosol. fatty-acyl-ACP hydrolase (EC 3.1.2.14), no gene assigned.
- H2O + Stearoyl-[acyl-carrier protein] => H+ + ACP + ocdca in the cytosol. RXN-9548 (EC 3.1.2.14), no gene assigned.

Genes: NZ_CP016211_1_13304001_13305551, NZ_CP016211_1_13551650_13550145, NZ_CP016211_1_3178756_3177104, NZ_CP016211_1_5282130_5280631, NZ_CP016211_1_8035431_8036960, NZ_CP016211_1_8438867_8440465, NZ_CP016211_1_9373393_9375018, NZ_CP016211_1_3427563_3426823, NZ_CP016211_1_13983376_13982402, NZ_CP016211_1_3443720_3442746, NZ_CP016211_1_5654920_5653655, NZ_CP016211_1_5961538_5960567, NZ_CP016211_1_11092982_11086092, NZ_CP016211_1_3306683_3299469, NZ_CP016211_1_3312991_3306824, NZ_CP016211_1_3319440_3313033, NZ_CP016211_1_3332032_3324326, NZ_CP016211_1_3343126_3335324, NZ_CP016211_1_3352576_3345668, NZ_CP016211_1_946471_955791, NZ_CP016211_1_958996_968469, NZ_CP016211_1_11097479_11094462, NZ_CP016211_1_11100772_11097758, NZ_CP016211_1_3324271_3321116, NZ_CP016211_1_2309254_2307209, NZ_CP016211_1_4736361_4734124, NZ_CP016211_1_5119726_5121930, NZ_CP016211_1_5125871_5124018, NZ_CP016211_1_5372550_5370310

Subsystem: palmitate biosynthesis I (type I fatty acid synthase)